# Cellular respiration > tricarboxylic acid cycle > mitochondrial NAD-dependent malate dehydrogenase

Organism: Beta vulgaris subsp. vulgaris
Source: MapMan bin assignment (MapMan store resource 534)

Genes assigned to this bin (1):
- bv4_085990_rzto

Identifier: 2.3.8
Parent bin: Cellular respiration > tricarboxylic acid cycle
